Propanoyl-CoA degradation in Allobosea psychrotolerans

Class: Metabolic intermediate metabolism. Proteins placed by automatic annotation (unreviewed entries).

Sub-pathway: succinyl-CoA from propanoyl-CoA
Step 1 of 3: propionyl-CoA carboxylase (EC 6.4.1.3). Genes: CYD53_103320 (A0A2S4MIH8)
  propanoyl-CoA + hydrogencarbonate + ATP = (S)-methylmalonyl-CoA + ADP + phosphate + H(+) [RHEA:23720]
